One subsystem of AGORA2 Pseudoflavonifractor capillosus ERR1022447, a genome-scale metabolic model of Pseudoflavonifractor capillosus ERR1022447, version 2.01: 11 reactions and 7 genes.
Reactions are grouped by the subsystem they have in other AGORA2 strains.

1. 1-deoxy-D-xylulose 5-phosphate synthase, EC 4.1.3.37
   Glyceraldehyde 3-phosphate + H+ + Pyruvate => CO2 + 1-deoxy-D-xylulose 5-phosphate  (cytoplasm)
   Genes: ERR1022447.contigs.RAST.CDS.2783

2. 1-deoxy-D-xylulose reductoisomerase, reversible, EC 1.1.1.267
   1-deoxy-D-xylulose 5-phosphate + H+ + NADPH <=> 2-C-methyl-D-erythritol 4-phosphate + NADP+  (cytoplasm)
   Genes: ERR1022447.contigs.RAST.CDS.3449

3. 2-C-methyl-D-erythritol 4-phosphate cytidylyltransferase, EC 2.7.7.60
   2-C-methyl-D-erythritol 4-phosphate + CTP + H+ => 4-(cytidine 5-diphospho)-2-C-methyl-D-erythritol + Diphosphate  (cytoplasm)
   Genes: ERR1022447.contigs.RAST.CDS.137

4. 4-(cytidine 5-diphospho)-2-C-methyl-D-erythritol kinase, EC 2.7.1.148
   4-(cytidine 5-diphospho)-2-C-methyl-D-erythritol + ATP => 2-phospho-4-(cytidine 5-diphospho)-2-C-methyl-D-erythritol + ADP + H+  (cytoplasm)
   Genes: ERR1022447.contigs.RAST.CDS.2917

5. 2-C-methyl-D-erythritol 2,4-cyclodiphosphate synthase, EC 4.6.1.12
   2-phospho-4-(cytidine 5-diphospho)-2-C-methyl-D-erythritol => 2-C-methyl-D-erythritol 2,4-cyclodiphosphate + CMP  (cytoplasm)
   Genes: ERR1022447.contigs.RAST.CDS.136

6. 2C-methyl-D-erythritol 2,4 cyclodiphosphate dehydratase, EC 1.17.7.1
   2-C-methyl-D-erythritol 2,4-cyclodiphosphate + NADH => 1-hydroxy-2-methyl-2-(E)-butenyl 4-diphosphate + H2O + NAD+  (cytoplasm)
   Genes: ERR1022447.contigs.RAST.CDS.3447

7. 1-hydroxy-2-methyl-2-(E)-butenyl 4-diphosphate reductase (dmpp), EC 1.17.1.2
   1-hydroxy-2-methyl-2-(E)-butenyl 4-diphosphate + H+ + NADH => Dimethylallyl diphosphate + H2O + NAD+  (cytoplasm)

8. geranylgeranyltranstransferase, EC 2.5.1.81
   2-trans,6-trans,10-trans-geranylgeranyl diphosphate(3-) + Isopentenyl diphosphate => all-trans-Pentaprenyl diphosphate + Diphosphate  (cytoplasm)
   Genes: ERR1022447.contigs.RAST.CDS.3597

9. trans-pentaprenyltranstransferase, EC 2.5.1.90
   Isopentenyl diphosphate + all-trans-Pentaprenyl diphosphate => all-trans-Hexaprenyl diphosphate + Diphosphate  (cytoplasm)
   Genes: ERR1022447.contigs.RAST.CDS.3597

10. trans-hexaprenyltranstransferase, EC 2.5.1.30
   all-trans-Hexaprenyl diphosphate + Isopentenyl diphosphate => all-trans-Heptaprenyl diphosphate + Diphosphate  (cytoplasm)
   Genes: ERR1022447.contigs.RAST.CDS.3597 and unknown gene

11. all-trans-Heptaprenyltransferase, EC 2.5.1.90
   all-trans-Heptaprenyl diphosphate + Isopentenyl diphosphate => all-trans-Octaprenyl diphosphate + Diphosphate  (cytoplasm)

Genes: ERR1022447.contigs.RAST.CDS.2917, ERR1022447.contigs.RAST.CDS.3449, ERR1022447.contigs.RAST.CDS.2783, ERR1022447.contigs.RAST.CDS.3597, ERR1022447.contigs.RAST.CDS.3447, ERR1022447.contigs.RAST.CDS.136, ERR1022447.contigs.RAST.CDS.137

Subsystem: Terpenoid backbone biosynthesis